MapMan bin: Vesicle trafficking > post-Golgi trafficking > clathrin coated vesicle (CCV) machinery > AP-1 trans-Golgi network cargo adaptor complex > medium subunit mu (AP1M)
Species: Zea mays
Database: MapMan bin assignment (PLAZA 5.0)
Identifier: 22.3.1.2.3
Parent bin: Vesicle trafficking > post-Golgi trafficking > clathrin coated vesicle (CCV) machinery > AP-1 trans-Golgi network cargo adaptor complex

Genes assigned to this bin (2):
- LOC100272707 (AP-1 complex subunit mu-2)
- LOC103651285 (AP-1 complex subunit mu-2)
